Pathway: Acarbose and validamycin biosynthesis - Leptospira weilii
KEGG pathway lwl00525
Organism: Leptospira weilii (Prokaryotes > Bacteria > Spirochaetota > Leptospira)
Projected from a reference pathway through KEGG orthologs, so not all of it need apply to this organism.
Class: Metabolism > Biosynthesis of other secondary metabolites

[Reactions]
* D-Glucose 1-phosphate => dTDP-glucose. dTTP + D-Glucose 1-phosphate <=> Diphosphate + dTDP-glucose (R02328, EC 2.7.7.24). Catalysed by glucose-1-phosphate thymidylyltransferase: rfbA (FHG68_08625), FHG68_17405.
* dTDP-glucose => dTDP-4-oxo-6-deoxy-D-glucose. dTDP-glucose <=> dTDP-4-oxo-6-deoxy-D-glucose + H2O (R06513, EC 4.2.1.46). Catalysed by dTDP-glucose 4,6-dehydratase: rfbB (FHG68_08620).

[Compounds on the reference map, across all species]
D-Glucose 1-phosphate; dTDP-glucose; dTDP-4-amino-4,6-dideoxy-D-glucose; Acarbose; dTDP-4-oxo-6-deoxy-D-glucose; Validamycin A; 2-epi-5-epi-Valiolone; 2-epi-5-epi-Valiolone 7-phosphate; 5-epi-Valiolone 7-phosphate; 5-epi-Valiolone; 2-Keto-5-epi-valiolone; Valienone; Valienone 7-phosphate; Salbostatin; Cetoniacytone A; Validoxylamine A; alpha-D-Sedoheptulopyranose 7-phosphate; Acarbose 7IV-phosphate; 5-epi-Valiolol 7-phosphate; 1-epi-Valienol 7-phosphate; 1,7-Diphospho-1-epi-valienol; NDP-1-epi-valienol 7-phosphate; dTDP-acarviose-7-phosphate; 1-epi-Valienol 1-phosphate; NDP-1-epi-valienol; Salbostatin 6'-phosphate; Validamine 7-phosphate; Validone 7-phosphate; Validoxylamine A 7'-phosphate; 2-Amino-5-epi-valiolone; 2-Aminovalienone; Cetoniacytone B; Validamycin B; Valienol 1-phosphate; GDP-valienol; Valienol 7-phosphate

[Related pathways]
* Pentose phosphate pathway; Amino sugar and nucleotide sugar metabolism
